Sphingolipid metabolism

Organism: Humulus lupulus var. lupulus
Source: Plant Reactome R-HLP-1119325; GO: sphingolipid metabolic process (GO:0006665)

Inferred computationally, by protein orthology, from the curated rice pathway; names of forms and residue numbers follow that pathway's proteins.

Parent pathway: Fatty acid and lipid metabolism

Steps, following the curated links (steps without a link are placed after those that make their inputs):

Reaction 1: Formation of dihydroceramide
SPA [endoplasmic reticulum membrane] + LCFA-CoA [cytosol] => DHCE [endoplasmic reticulum membrane] + CoA-SH [cytosol]
Enzyme or catalyst: Homologues of SAT [endoplasmic reticulum membrane], sphingosine N-acyltransferase activity (EC 2.3.1.24)
Where:
  SPA = sphinganine
  LCFA-CoA = long-chain fatty acyl-CoA
  DHCE = dihydroceramide
  CoA-SH = coenzyme A(4-)
  Homologues of SAT = any of HUMLU_pri_002489F.g9.t1, HUMLU_pri_002234F.g15.t1, HUMLU_pri_001548F.g8.t1, HUMLU_pri_001503F.g5.t1
Next: step 3, step 2

Reaction 2: Formation of phytoceramide
O2 [cytosol] + DHCE [endoplasmic reticulum membrane] + NADPH [cytosol] => phytoceramide [endoplasmic reticulum membrane] + H2O + NADP+ [cytosol]
Enzyme or catalyst: Homologues of FAH [endoplasmic reticulum membrane], fatty acid 2-hydroxylase activity
Where:
  Homologues of FAH = any of HUMLU_pri_000587F.g24.t1, HUMLU_pri_003029F.g2.t1, HUMLU_pri_008685F.g8.t2

Reaction 3: Formation of CERA
DHCE [endoplasmic reticulum membrane] + O2 [cytosol] + NADPH [cytosol] => CERA [endoplasmic reticulum membrane] + H2O + NADP+ [cytosol]
Enzyme or catalyst: HUMLU_pri_000001F.g136.t1 [endoplasmic reticulum membrane], sphingolipid delta-4 desaturase activity (EC 1.14.19.17)
Where:
  CERA = N-acylsphingoid

Reaction 4: Formation of phosphoethanolamine
SPAP => HXAL + PETA
Takes place in: cytosol
Enzyme or catalyst: Homologues of SGPL1 [endoplasmic reticulum membrane], sphinganine-1-phosphate aldolase activity (EC 4.1.2.27)
Where:
  SPAP = sphinganine 1-phosphate(1-)
  HXAL = hexadecanal
  PETA = O-phosphoethanolamine
  Homologues of SGPL1 = any of HUMLU_pri_008013F.g1.t1, HUMLU_pri_004613F.g2.t1

Reaction 5: Formation of 3-ketosphinganine
L-Ser [cytosol] + PALM-CoA [cytosol] => 3-ketosphinganine [endoplasmic reticulum membrane] + CO2 [cytosol] + CoA-SH [cytosol]
Enzyme or catalyst: Homologues of SPT [endoplasmic reticulum membrane], serine C-palmitoyltransferase activity (EC 2.3.1.50)
Where:
  L-Ser = L-serine zwitterion
  PALM-CoA = palmitoyl-CoA(4-)
  3-ketosphinganine = 3-dehydrosphinganine
  Homologues of SPT = any of HUMLU_pri_001354F.g42.t1, HUMLU_pri_001354F.g41.t2

Members (12): HUMLU_pri_000001F.g136.t1, HUMLU_pri_000587F.g24.t1, HUMLU_pri_001354F.g41.t2, HUMLU_pri_001354F.g42.t1, HUMLU_pri_001503F.g5.t1, HUMLU_pri_001548F.g8.t1, HUMLU_pri_002234F.g15.t1, HUMLU_pri_002489F.g9.t1, HUMLU_pri_003029F.g2.t1, HUMLU_pri_004613F.g2.t1, HUMLU_pri_008013F.g1.t1, HUMLU_pri_008685F.g8.t2